# KLF12
Organism: Homo sapiens
Evidence: text mining, prediction, high-throughput screens or automatic expansion of pathway diagrams; not curated as such by hand
Identifier: Q9Y4X4
Protein name: Krueppel-like factor 12

Text-mined or predicted regulation:
1. Transcription factors without a cited paper, each regulates transcription of KLF12: CEBPA, CTCF, EGR1, FOXA1, GATA2, GATA3, HNF4A, MITF, PRDM14, RUNX1, SOX2, SPI1, STAT1, TFAP2C [PAZAR, DoRothEA confidence D]; ETS1 [ARACNe-GTEx, PAZAR, DoRothEA confidence D]; MEF2B [ReMap, DoRothEA confidence D]